16bestgem Chordaria linearis: 3-hydroxypropanoate/4-hydroxybutanate cycle
Organism: Chordaria linearis
7 reactions and 46 genes.

reaction | equation | compartment | EC | gene rule | PMID
ACETYL-COA-ACETYLTRANSFER-RXN: Acetyl-CoA:acetyl-CoA C-acetyltransferase | 2 acetyl-CoA ⇌ acetoacetyl-CoA + coenzyme A | cytosol | - | (C_linearis_contig2_4725_1) or (C_linearis_contig11_1278_1) or (C_linearis_contig66_13894_1) or (C_linearis_contig10_625_1) or (C_linearis_contig4_9946_1) or (C_linearis_contig77_15282_1) | -
RXN-11662: 3-hydroxyacyl-CoA dehydrogenase | (S)-3-hydroxybutanoyl-CoA + NAD+ ⇌ acetoacetyl-CoA + NADH + H+ | cytosol | - | (C_linearis_contig11_1278_1) or (C_linearis_contig39_9686_1) or (C_linearis_contig2_4725_1) or (C_linearis_contig62_13486_1) or (C_linearis_contig59_12849_1 and C_linearis_contig52_12093_1) or (C_linearis_contig53_12264_1) or (C_linearis_contig6_13133_1) or (C_linearis_contig13_2333_1) or (C_linearis_contig6_13002_1) | -
METHYLMALONYL-COA-MUT-RXN: (R)-2-Methyl-3-oxopropanoyl-CoA CoA-carbonylmutase | (R)-methylmalonyl-CoA ⇌ succinyl-CoA | cytosol | - | (C_linearis_contig10_524_1) or (C_linearis_contig53_12200_1) or (C_linearis_contig37_9266_1) or (C_linearis_contig20_5261_1) or (C_linearis_contig17_4042_1) or (C_linearis_contig60_13231_1) or (C_linearis_contig13_2322_1) or (C_linearis_contig66_13921_1) or (C_linearis_contig22_5686_1) | -
PROPIONYL-COA-CARBOXY-RXN: Propanoyl-CoA:carbon-dioxide ligase (ADP-forming) | ATP + propanoyl-CoA + hydrogencarbonate ⇌ H+ + (S)-methylmalonyl-CoA + phosphate + ADP | cytosol | - | (C_linearis_contig10_568_1) or (C_linearis_contig24_6100_1) or (C_linearis_contig57_12663_1) or (C_linearis_contig88_16375_1) or (C_linearis_contig70_14732_1) or (C_linearis_contig44_10850_1) or (C_linearis_contig41_10248_1) or (C_linearis_contig27_6856_1 and C_linearis_contig88_16375_1) | -
RXN0-5224: Carbonic acid hydro-lyase | hydrogencarbonate + H+ ⇌ CO2 + H2O | cytosol | - | (C_linearis_contig16_3641_1) or (C_linearis_contig3_7871_1 and C_linearis_contig3_7878_1) or (C_linearis_contig86_16191_1 and C_linearis_contig37_9236_1) or (C_linearis_contig86_16191_1) or (C_linearis_contig37_9236_1) or (C_linearis_contig3_7878_1) or (C_linearis_contig3_7871_1) or (C_linearis_contig26_6547_1) or (C_linearis_contig23_5795_1) | -
BIOTIN-CARBOXYL-RXN: biotin carboxylase | hydrogencarbonate + a [biotin carboxyl-carrier-protein dimer]-N6-biotinyl-L-lysine + ATP → phosphate + a [carboxyl-carrier protein dimer]-N6-carboxybiotinyl-L-lysine + ADP + H+ | cytosol | - | (C_linearis_contig49_11384_1) or (C_linearis_contig27_6856_1) or (C_linearis_contig31_8260_1) or (C_linearis_contig5_11572_1) or (C_linearis_contig2_4849_1) or (C_linearis_contig2_4849_1 and C_linearis_contig31_8260_1) or (C_linearis_contig88_16375_1) or (C_linearis_contig16_3649_1) or (C_linearis_contig8_15712_1) | -
RXN0-5055 | acetyl-CoA + a [carboxyl-carrier protein dimer]-N6-carboxybiotinyl-L-lysine → malonyl-CoA + a [biotin carboxyl-carrier-protein dimer]-N6-biotinyl-L-lysine | cytosol | - | (C_linearis_contig70_14732_1) or (C_linearis_contig57_12663_1) or (C_linearis_contig2_4849_1 and C_linearis_contig31_8260_1) or (C_linearis_contig49_11384_1) or (C_linearis_contig24_6100_1) or (C_linearis_contig5_11572_1) or (C_linearis_contig2_4849_1) or (C_linearis_contig31_8260_1) or (C_linearis_contig41_10248_1) or (C_linearis_contig152_3461_1 and C_linearis_contig176_4132_1) or (C_linearis_contig44_10850_1) or (C_linearis_contig176_4132_1) or (C_linearis_contig152_3461_1) or (C_linearis_contig10_568_1) | -

Genes: C_linearis_contig2_4725_1, C_linearis_contig11_1278_1, C_linearis_contig66_13894_1, C_linearis_contig10_625_1, C_linearis_contig4_9946_1, C_linearis_contig77_15282_1, C_linearis_contig49_11384_1, C_linearis_contig27_6856_1, C_linearis_contig31_8260_1, C_linearis_contig5_11572_1, C_linearis_contig2_4849_1, C_linearis_contig88_16375_1, C_linearis_contig16_3649_1, C_linearis_contig8_15712_1, C_linearis_contig10_524_1, C_linearis_contig53_12200_1, C_linearis_contig37_9266_1, C_linearis_contig20_5261_1, C_linearis_contig17_4042_1, C_linearis_contig60_13231_1, C_linearis_contig13_2322_1, C_linearis_contig66_13921_1, C_linearis_contig22_5686_1, C_linearis_contig10_568_1, C_linearis_contig24_6100_1, C_linearis_contig57_12663_1, C_linearis_contig70_14732_1, C_linearis_contig44_10850_1, C_linearis_contig41_10248_1, C_linearis_contig39_9686_1, C_linearis_contig62_13486_1, C_linearis_contig59_12849_1, C_linearis_contig52_12093_1, C_linearis_contig53_12264_1, C_linearis_contig6_13133_1, C_linearis_contig13_2333_1, C_linearis_contig6_13002_1, C_linearis_contig152_3461_1, C_linearis_contig176_4132_1, C_linearis_contig16_3641_1, C_linearis_contig3_7871_1, C_linearis_contig3_7878_1, C_linearis_contig86_16191_1, C_linearis_contig37_9236_1, C_linearis_contig26_6547_1, C_linearis_contig23_5795_1